GMP biosynthesis via salvage pathway in Streptococcus anginosus subsp. whileyi CCUG 39159

Class: Purine metabolism. Proteins placed by automatic annotation (unreviewed entries).

Sub-pathway: GMP from guanine
Step 1 of 1: hypoxanthine phosphoribosyltransferase (EC 2.4.2.8). Genes: hpt (HMPREF1043_0559, I0S846)
  GMP + diphosphate = guanine + 5-phospho-alpha-D-ribose 1-diphosphate [RHEA:25424]
  IMP + diphosphate = hypoxanthine + 5-phospho-alpha-D-ribose 1-diphosphate [RHEA:17973]
